Pathway: Terpenoid backbone biosynthesis - Caretta caretta (Loggerhead turtle)
KEGG pathway ccay00900
Organism: Caretta caretta (Loggerhead turtle) (Eukaryotes > Animals > Reptiles > Testudines)
Projected from a reference pathway through KEGG orthologs, so not all of it need apply to this organism.
Class: Metabolism > Metabolism of terpenoids and polyketides

C5 isoprenoid biosynthesis, mevalonate pathway (module M00095, complete in this genome):
(1) Acetyl-CoA <=> Acetoacetyl-CoA. 2 Acetyl-CoA <=> CoA + Acetoacetyl-CoA (R00238, EC 2.3.1.9). Catalysed by acetyl-CoA C-acetyltransferase: ACAT2 (125634003), ACAT1 (125634175).
(2) Acetoacetyl-CoA + Acetyl-CoA => (S)-3-Hydroxy-3-methylglutaryl-CoA. (S)-3-Hydroxy-3-methylglutaryl-CoA + CoA <=> Acetyl-CoA + H2O + Acetoacetyl-CoA (R01978, EC 2.3.3.10). Catalysed by hydroxymethylglutaryl-CoA synthase: HMGCS1 (125637332), HMGCS2 (125641134).
(3) (S)-3-Hydroxy-3-methylglutaryl-CoA => (R)-Mevalonate. (R)-Mevalonate + CoA + 2 NADP+ <=> (S)-3-Hydroxy-3-methylglutaryl-CoA + 2 NADPH + 2 H+ (R02082, EC 1.1.1.34). Catalysed by hydroxymethylglutaryl-CoA reductase (NADPH): HMGCR (125636488).
(4) (R)-Mevalonate => (R)-5-Phosphomevalonate. ATP + (R)-Mevalonate <=> ADP + (R)-5-Phosphomevalonate (R02245, EC 2.7.1.36). Catalysed by mevalonate kinase: MVK (125622909).
(5) (R)-5-Phosphomevalonate => (R)-5-Diphosphomevalonate. ATP + (R)-5-Phosphomevalonate <=> ADP + (R)-5-Diphosphomevalonate (R03245, EC 2.7.4.2). Catalysed by phosphomevalonate kinase: PMVK (125625939).
(6) (R)-5-Diphosphomevalonate => Isopentenyl diphosphate. ATP + (R)-5-Diphosphomevalonate <=> ADP + Orthophosphate + Isopentenyl diphosphate + CO2 (R01121, EC 4.1.1.33). Catalysed by diphosphomevalonate decarboxylase: MVD (125620688).
(7) Isopentenyl diphosphate <=> Dimethylallyl diphosphate (R01123, EC 5.3.3.2). Catalysed by isopentenyl-diphosphate Delta-isomerase: IDI1 (125631267).

C10-C20 isoprenoid biosynthesis, non-plant eukaryotes (module M00367, complete in this genome):
(1) Dimethylallyl diphosphate + Isopentenyl diphosphate => Geranyl diphosphate. Dimethylallyl diphosphate + Isopentenyl diphosphate <=> Diphosphate + Geranyl diphosphate (R01658, EC 2.5.1.1). Catalysed by farnesyl diphosphate synthase: FDPS (125626178); geranylgeranyl diphosphate synthase, type III: GGPS1 (125633880).
(2) Geranyl diphosphate + Isopentenyl diphosphate => trans,trans-Farnesyl diphosphate. Geranyl diphosphate + Isopentenyl diphosphate <=> Diphosphate + trans,trans-Farnesyl diphosphate (R02003, EC 2.5.1.10). Catalysed by farnesyl diphosphate synthase: FDPS; geranylgeranyl diphosphate synthase, type III: GGPS1.
(3) trans,trans-Farnesyl diphosphate + Isopentenyl diphosphate => Geranylgeranyl diphosphate. trans,trans-Farnesyl diphosphate + Isopentenyl diphosphate <=> Diphosphate + Geranylgeranyl diphosphate (R02061, EC 2.5.1.29). Catalysed by geranylgeranyl diphosphate synthase, type III: GGPS1.

Further reactions:
* trans,trans-Farnesyl diphosphate => ditrans,polycis-Polyprenyl diphosphate. trans,trans-Farnesyl diphosphate + n Isopentenyl diphosphate <=> ditrans,polycis-Polyprenyl diphosphate + n Diphosphate (R05556, EC 2.5.1.87). Catalysed by ditrans,polycis-polyprenyl diphosphate synthase: DHDDS (125624742); dehydrodolichyl diphosphate syntase complex subunit NUS1: NUS1 (125634232).
* trans,trans-Farnesyl diphosphate => all-trans-Decaprenyl diphosphate. trans,trans-Farnesyl diphosphate + 7 Isopentenyl diphosphate <=> all-trans-Decaprenyl diphosphate + 7 Diphosphate (R09249, EC 2.5.1.91). Catalysed by decaprenyl-diphosphate synthase subunit 1: PDSS1 (125631340); decaprenyl-diphosphate synthase subunit 2: PDSS2 (125634319).
* trans,trans-Farnesyl diphosphate => S-Farnesyl protein. trans,trans-Farnesyl diphosphate + Protein-cysteine <=> S-Farnesyl protein + Diphosphate (R09844, EC 2.5.1.58). Catalysed by protein farnesyltransferase subunit beta: FNTB (125639147); protein farnesyltransferase/geranylgeranyltransferase type-1 subunit alpha: FNTA (125637310).
* S-Farnesyl protein => Protein C-terminal S-farnesyl-L-cysteine. S-Farnesyl protein + H2O <=> Protein C-terminal S-farnesyl-L-cysteine + Peptide (R09845, EC 3.4.24.84). Catalysed by STE24 endopeptidase: ZMPSTE24 (125624812); intramembrane prenyl-peptidase: RCE1 (125639392).
* Protein C-terminal S-farnesyl-L-cysteine => Protein C-terminal S-farnesyl-L-cysteine methyl ester. S-Adenosyl-L-methionine + Protein C-terminal S-farnesyl-L-cysteine <=> S-Adenosyl-L-homocysteine + Protein C-terminal S-farnesyl-L-cysteine methyl ester (R04496, EC 2.1.1.100). Catalysed by protein-S-isoprenylcysteine O-methyltransferase: ICMT (125624510).
* Farnesylcysteine => 2-trans,6-trans-Farnesal. Farnesylcysteine + Oxygen + H2O <=> 2-trans,6-trans-Farnesal + L-Cysteine + Hydrogen peroxide (R09562, EC 1.8.3.5, 1.8.3.6). Catalysed by prenylcysteine oxidase / farnesylcysteine lyase: PCYOX1 (125626382).

Modules complete in this genome:
* C10-C20 isoprenoid biosynthesis, non-plant eukaryotes (M00367)
* C5 isoprenoid biosynthesis, mevalonate pathway (M00095)
